Organism: Engelhardtia mirabilis. Proteins placed by automatic annotation (unreviewed entries).

Sub-pathway: heme O from protoheme
Step 1 of 1: heme o synthase (EC 2.5.1.141). Genes: ctaB1 (Pla133_20110, A0A518BIZ8)
  heme b + (2E,6E)-farnesyl diphosphate + H2O = Fe(II)-heme o + diphosphate [RHEA:28070]

Pathway: heme O biosynthesis (porphyrin-containing compound metabolism) in Engelhardtia mirabilis.
